One subsystem of 9544 (GEMsforTrophicLevels), a genome-scale metabolic model of Macaca mulatta: 4 reactions and 3 genes.

- 5alpha-cholesta-7,24-dien-3beta-ol + H+ + NADPH -> lathosterol + NADP+ in the cytosol. HMR_1533 (EC 1.3.1.72), encoded by DHCR24. PMID 7946524.
- H+ + lathosterol + NADH + O2 -> 2 H2O + NAD+ + provitamin D3 in the cytosol. HMR 1557 (EC 1.14.21.6), encoded by SC5D. PMID 11731337, 7946524.
- H+ + NADPH + provitamin D3 -> cholesterol + NADP+ in the cytosol. Cholesterol:NADP+ Delta7-Oxidoreductase (EC 1.3.1.21), encoded by DHCR7. PMID 15670717, 7946524, 9465114.
- H+ + lathosterol + NADPH + O2 -> 2 H2O + NADP+ + provitamin D3 in the cytosol. HMR_1558 (EC 1.14.21.6), encoded by SC5D. PMID 11731337, 7946524.

Genes: DHCR24, SC5D, DHCR7

Subsystem: Cholesterol biosynthesis 2